# Oxidative phosphorylation - Thiomicrolovo sulfuroxydans
KEGG pathway tsul00190
Organism: Thiomicrolovo sulfuroxydans (Prokaryotes > Bacteria > Campylobacterota > Thiomicrolovo)
The steps and any description are KEGG's general ones. This genome's genes are matched to them by orthology.
Only part of this genome's gene assignments is listed here.
Class: Metabolism > Energy metabolism

## Reactions
  Succinate + Quinone => Fumarate + Hydroquinone. Quinone + Succinate <=> Hydroquinone + Fumarate (R02164, EC 1.3.5.1). Catalysed by succinate dehydrogenase flavoprotein subunit: LOH54_00605, sdhA (LOH54_06260); succinate dehydrogenase iron-sulfur subunit: sdhB (LOH54_06255).
  Ubiquinone + NADH + H+ => Ubiquinol + NAD+. Ubiquinone + NADH + H+ + 4 H+ <=> Ubiquinol + NAD+ + 4 H+ (R11945, EC 7.1.1.2). Catalysed by NADH-quinone oxidoreductase subunit A: LOH54_11390; NADH-quinone oxidoreductase subunit B: LOH54_11385; NADH-quinone oxidoreductase subunit C: LOH54_11380; NADH-quinone oxidoreductase subunit D: nuoD (LOH54_11375); NADH-quinone oxidoreductase subunit E: LOH54_11370; NADH-quinone oxidoreductase subunit G: LOH54_11355, LOH54_11360; NADH-quinone oxidoreductase subunit H: nuoH (LOH54_11350); NADH-quinone oxidoreductase subunit I: LOH54_09095, nuoI (LOH54_11345); NADH-quinone oxidoreductase subunit J: LOH54_11340; NADH-quinone oxidoreductase subunit K: nuoK (LOH54_11335); NADH-quinone oxidoreductase subunit L: nuoL (LOH54_11330); NADH-quinone oxidoreductase subunit M: LOH54_11325; NADH-quinone oxidoreductase subunit N: nuoN (LOH54_11320).

## Other genes on the map
  ccoN (LOH54_00920): (GenBank) cytochrome-c oxidase, cbb3-type subunit I [K00404; EC 7.1.1.9]
  ccoO (LOH54_00925): cytochrome c oxidase cbb3-type subunit II [K00405]
  LOH54_08560: c-type cytochrome [K00406]
  petA (LOH54_01975): (GenBank) ubiquinol-cytochrome c reductase iron-sulfur subunit [K00411; EC 7.1.1.8]
  LOH54_01985: c-type cytochrome [K00413]
  LOH54_01665: cytochrome ubiquinol oxidase subunit I [K00425; EC 7.1.1.7]
  cydB (LOH54_01660): (GenBank) cytochrome d ubiquinol oxidase subunit II [K00426; EC 7.1.1.7]
  LOH54_02365: RNA degradosome polyphosphate kinase [K00937; EC 2.7.4.1]
  ppa (LOH54_03755): (GenBank) inorganic diphosphatase [K01507; EC 3.6.1.1]
  LOH54_11315: HAD-IC family P-type ATPase [K01535; EC 7.1.2.1]
  atpA (LOH54_04120): (GenBank) F0F1 ATP synthase subunit alpha [K02111; EC 7.1.2.2, 7.2.2.1]
  atpD (LOH54_04130): (GenBank) F0F1 ATP synthase subunit beta [K02112; EC 7.1.2.2, 7.2.2.1]
  LOH54_04125: F0F1 ATP synthase subunit gamma [K02115]
  LOH54_01805: UbiA family prenyltransferase [K02257; EC 2.5.1.141]
  LOH54_01825: cbb3-type cytochrome c oxidase subunit I [K02274; EC 7.1.1.9]
  coxB (LOH54_01810): (GenBank) cytochrome c oxidase subunit II [K02275; EC 7.1.1.9]
  LOH54_01820: cytochrome c oxidase subunit 3 [K02276; EC 7.1.1.9]
  LOH54_01815: cytochrome C oxidase subunit IV family protein [K02277; EC 7.1.1.9]
  LOH54_05265: FAD-dependent oxidoreductase [K03885; EC 1.6.5.9]
  LOH54_09350: NAD(P)/FAD-dependent oxidoreductase [K03885; EC 1.6.5.9]
  ppk2 (LOH54_06025): (GenBank) polyphosphate kinase 2 [K22468; EC 2.7.4.34]
  ppk2 (LOH54_07270): (GenBank) polyphosphate kinase 2 [K22468; EC 2.7.4.34]

## Modules complete in this genome
  Cytochrome c oxidase, cbb3-type (M00156)
  Cytochrome bc1 complex respiratory unit (M00151)
  Cytochrome c oxidase, prokaryotes (M00155)
  F-type ATPase, prokaryotes and chloroplasts (M00157)
